Peptidoglycan biosynthesis - Acidithiobacillus ferrianus
KEGG pathway afh00550
Organism: Acidithiobacillus ferrianus (Prokaryotes > Bacteria > other Pseudomonadota > Acidithiobacillus)
Genes are placed on KEGG's reference pathway by orthology. The organism may not use every step.
Only part of this genome's gene assignments is listed here.
Class: Metabolism > Glycan biosynthesis and metabolism

[Reactions]
UDP-N-acetyl-alpha-D-glucosamine => UDP-N-acetyl-3-(1-carboxyvinyl)-D-glucosamine. Phosphoenolpyruvate + UDP-N-acetyl-alpha-D-glucosamine <=> UDP-N-acetyl-3-(1-carboxyvinyl)-D-glucosamine + Orthophosphate (R00660, EC 2.5.1.7). Catalysed by UDP-N-acetylglucosamine 1-carboxyvinyltransferase: murA (GL267_000920).
UDP-N-acetyl-3-(1-carboxyvinyl)-D-glucosamine => UDP-N-acetylmuramate. UDP-N-acetylmuramate + NAD+ <=> UDP-N-acetyl-3-(1-carboxyvinyl)-D-glucosamine + NADH + H+ (R03191, EC 1.3.1.98). Catalysed by UDP-N-acetylmuramate dehydrogenase: murB (GL267_013445).
UDP-N-acetylmuramate => UDP-N-acetylmuramoyl-L-alanine. ATP + UDP-N-acetylmuramate + L-Alanine <=> ADP + Orthophosphate + UDP-N-acetylmuramoyl-L-alanine (R03193, EC 6.3.2.8). Catalysed by UDP-N-acetylmuramate--alanine ligase: murC (GL267_013440).
UDP-N-acetylmuramoyl-L-alanine => UDP-N-acetylmuramoyl-L-alanyl-D-glutamate. ATP + UDP-N-acetylmuramoyl-L-alanine + D-Glutamate <=> ADP + Orthophosphate + UDP-N-acetylmuramoyl-L-alanyl-D-glutamate (R02783, EC 6.3.2.9). Catalysed by UDP-N-acetylmuramoylalanine--D-glutamate ligase: murD (GL267_013425).
UDP-N-acetylmuramoyl-L-alanyl-gamma-D-glutamyl-L-lysine + D-Alanyl-D-alanine => UDPMurNAc(oyl-L-Ala-D-gamma-Glu-L-Lys-D-Ala-D-Ala). ATP + UDP-N-acetylmuramoyl-L-alanyl-gamma-D-glutamyl-L-lysine + D-Alanyl-D-alanine <=> ADP + Orthophosphate + UDPMurNAc(oyl-L-Ala-D-gamma-Glu-L-Lys-D-Ala-D-Ala) (R04573, EC 6.3.2.10). Catalysed by UDP-N-acetylmuramoyl-tripeptide--D-alanyl-D-alanine ligase: murF (GL267_013415).
UDPMurNAc(oyl-L-Ala-D-gamma-Glu-L-Lys-D-Ala-D-Ala) + di-trans,poly-cis-Undecaprenyl phosphate => MurAc(oyl-L-Ala-D-gamma-Glu-L-Lys-D-Ala-D-Ala)-diphospho-undecaprenol. UDPMurNAc(oyl-L-Ala-D-gamma-Glu-L-Lys-D-Ala-D-Ala) + di-trans,poly-cis-Undecaprenyl phosphate <=> UMP + MurAc(oyl-L-Ala-D-gamma-Glu-L-Lys-D-Ala-D-Ala)-diphospho-undecaprenol (R05629, EC 2.7.8.13). Catalysed by phospho-N-acetylmuramoyl-pentapeptide-transferase: mraY (GL267_013420).
MurAc(oyl-L-Ala-D-gamma-Glu-L-Lys-D-Ala-D-Ala)-diphospho-undecaprenol => Undecaprenyl-diphospho-N-acetylmuramoyl-(N-acetylglucosamine)-L-alanyl-gamma-D-glutamyl-L-lysyl-D-alanyl-D-alanine. MurAc(oyl-L-Ala-D-gamma-Glu-L-Lys-D-Ala-D-Ala)-diphospho-undecaprenol + UDP-N-acetyl-alpha-D-glucosamine <=> Undecaprenyl-diphospho-N-acetylmuramoyl-(N-acetylglucosamine)-L-alanyl-gamma-D-glutamyl-L-lysyl-D-alanyl-D-alanine + UDP (R05662, EC 2.4.1.227). Catalysed by UDP-N-acetylglucosamine--N-acetylmuramyl-(pentapeptide) pyrophosphoryl-undecaprenol N-acetylglucosamine transferase: murG (GL267_013435).
UDP-N-acetylmuramoyl-L-alanyl-gamma-D-glutamyl-meso-2,6-diaminopimelate + D-Alanyl-D-alanine => UDP-N-acetylmuramoyl-L-alanyl-D-glutamyl-6-carboxy-L-lysyl-D-alanyl-D-alanine. ATP + UDP-N-acetylmuramoyl-L-alanyl-gamma-D-glutamyl-meso-2,6-diaminopimelate + D-Alanyl-D-alanine <=> ADP + Orthophosphate + UDP-N-acetylmuramoyl-L-alanyl-D-glutamyl-6-carboxy-L-lysyl-D-alanyl-D-alanine (R04617, EC 6.3.2.10). Catalysed by UDP-N-acetylmuramoyl-tripeptide--D-alanyl-D-alanine ligase: murF.
UDP-N-acetylmuramoyl-L-alanyl-D-glutamyl-6-carboxy-L-lysyl-D-alanyl-D-alanine + di-trans,poly-cis-Undecaprenyl phosphate => Undecaprenyl-diphospho-N-acetylmuramoyl-L-alanyl-D-glutamyl-meso-2,6-diaminopimeloyl-D-alanyl-D-alanine. UDP-N-acetylmuramoyl-L-alanyl-D-glutamyl-6-carboxy-L-lysyl-D-alanyl-D-alanine + di-trans,poly-cis-Undecaprenyl phosphate <=> UMP + Undecaprenyl-diphospho-N-acetylmuramoyl-L-alanyl-D-glutamyl-meso-2,6-diaminopimeloyl-D-alanyl-D-alanine (R05630, EC 2.7.8.13). Catalysed by phospho-N-acetylmuramoyl-pentapeptide-transferase: mraY.
Undecaprenyl-diphospho-N-acetylmuramoyl-L-alanyl-D-glutamyl-meso-2,6-diaminopimeloyl-D-alanyl-D-alanine => Undecaprenyl-diphospho-N-acetylmuramoyl-(N-acetylglucosamine)-L-alanyl-D-glutamyl-meso-2,6-diaminopimeloyl-D-alanyl-D-alanine. Undecaprenyl-diphospho-N-acetylmuramoyl-L-alanyl-D-glutamyl-meso-2,6-diaminopimeloyl-D-alanyl-D-alanine + UDP-N-acetyl-alpha-D-glucosamine <=> Undecaprenyl-diphospho-N-acetylmuramoyl-(N-acetylglucosamine)-L-alanyl-D-glutamyl-meso-2,6-diaminopimeloyl-D-alanyl-D-alanine + UDP (R05032, EC 2.4.1.227). Catalysed by UDP-N-acetylglucosamine--N-acetylmuramyl-(pentapeptide) pyrophosphoryl-undecaprenol N-acetylglucosamine transferase: murG.
UDP-N-acetyl-3-(1-carboxyvinyl)-D-glucosamine => UDP-N-acetylmuramate. UDP-N-acetylmuramate + NADP+ <=> UDP-N-acetyl-3-(1-carboxyvinyl)-D-glucosamine + NADPH + H+ (R03192, EC 1.3.1.98). Catalysed by UDP-N-acetylmuramate dehydrogenase: murB.
di-trans,poly-cis-Undecaprenyl diphosphate => di-trans,poly-cis-Undecaprenyl phosphate. di-trans,poly-cis-Undecaprenyl diphosphate + H2O <=> di-trans,poly-cis-Undecaprenyl phosphate + Orthophosphate (R05627, EC 3.6.1.27). Catalysed by undecaprenyl-diphosphatase: GL267_010245.

[Other genes on the map]
GL267_001330: penicillin-binding protein 2 [K03587; EC 3.4.16.4]
ftsW (GL267_013430): peptidoglycan glycosyltransferase [K03588; EC 2.4.99.28]
mrdA (GL267_004375): penicillin-binding protein 2 [K05515; EC 3.4.16.4]
rodA (GL267_002400): peptidoglycan glycosyltransferase [K05837; EC 2.4.99.28]
